A KEGG organism pathway
Organism: Pongo abelii (Sumatran orangutan) (Eukaryotes > Animals > Mammals > Primates)
The steps and any description are KEGG's general ones. This genome's genes are matched to them by orthology.

Genes:
  PSMA1 (100171670): proteasome subunit alpha type-1 [K02725; EC 3.4.25.1]
  100441663: 20S proteasome subunit alpha 6 [K02725; EC 3.4.25.1]
  PSMA2 (100437528): proteasome subunit alpha type-2 [K02726; EC 3.4.25.1]
  PSMA3 (100434960): proteasome subunit alpha type-3 [K02727; EC 3.4.25.1]
  PSMA4 (100456079): proteasome subunit alpha type-4 isoform X1 [K02728; EC 3.4.25.1]
  PSMA5 (100458349): proteasome subunit alpha type-5 isoform X1 [K02729; EC 3.4.25.1]
  PSMA6 (100456890): proteasome subunit alpha type-6 isoform X1 [K02730; EC 3.4.25.1]
  PSMA7 (100171943): proteasome subunit alpha type-7 [K02731; EC 3.4.25.1]
  PSMA8 (100446297): proteasome subunit alpha type-7-like isoform X1 [K02731; EC 3.4.25.1]
  100436515: proteasome subunit beta type-1 [K02732; EC 3.4.25.1]
  PSMB1 (100437390): proteasome subunit beta type-1 [K02732; EC 3.4.25.1]
  PSMB10 (100434346): proteasome subunit beta type-10 [K02733; EC 3.4.25.1]
  PSMB2 (100443078): proteasome subunit beta type-2 isoform X1 [K02734; EC 3.4.25.1]
  100454868: 20S proteasome subunit beta 3 [K02735; EC 3.4.25.1]
  PSMB3 (100459476): proteasome subunit beta type-3 [K02735; EC 3.4.25.1]
  PSMB4 (100454115): proteasome subunit beta type-4 [K02736; EC 3.4.25.1]
  PSMB5 (100173015): proteasome subunit beta type-5 precursor [K02737; EC 3.4.25.1]
  100457600: proteasome subunit beta type-5-like [K02737; EC 3.4.25.1]
  PSMB6 (100458127): proteasome subunit beta type-6 isoform X1 [K02738; EC 3.4.25.1]
  PSMB7 (100450130): proteasome subunit beta type-7 [K02739; EC 3.4.25.1]
  PSMB8 (100445244): proteasome subunit beta type-8 isoform X1 [K02740; EC 3.4.25.1]
  PSMB9 (100445883): proteasome subunit beta type-9 [K02741; EC 3.4.25.1]
  PSMD2 (100172819): 26S proteasome regulatory subunit N1 [K03028]
  PSMD4 (103891472): 26S proteasome regulatory subunit N10 [K03029]
  PSMD14 (100435593): 26S proteasome non-ATPase regulatory subunit 14 [K03030]
  PSMD8 (100171816): 26S proteasome regulatory subunit N12 [K03031]
  PSMD1 (100173695): 26S proteasome regulatory subunit N2 [K03032]
  PSMD3 (100442855): 26S proteasome regulatory subunit N3 [K03033]
  PSMD12 (100172410): 26S proteasome regulatory subunit N5 [K03035]
  PSMD11 (100448140): 26S proteasome regulatory subunit N6 [K03036]
  PSMD6 (100451918): 26S proteasome regulatory subunit N7 [K03037]
  PSMD7 (100437706): 26S proteasome regulatory subunit N8 [K03038]
  PSMD13 (100454341): 26S proteasome regulatory subunit N9 [K03039]
  PSMC2 (100173102): 26S proteasome regulatory subunit T1 [K03061]
  PSMC1 (100433781): 26S proteasome regulatory subunit 4 [K03062]
  100453576: 26S proteasome regulatory subunit T2 [K03062]
  100939541: 26S proteasome regulatory subunit T2 [K03062]
  134762139: 26S proteasome regulatory subunit T2 [K03062]
  PSMC4 (100441277): 26S proteasome regulatory subunit T3 [K03063]
  PSMC6 (100445379): 26S proteasome regulatory subunit T4 [K03064]
  100448201: 26S proteasome regulatory subunit T4 [K03064]
  103892083: 26S proteasome regulatory subunit T4 [K03064]
  PSMC3 (100448468): 26S proteasome regulatory subunit T5 [K03065]
  PSMC5 (100174487): 26S proteasome regulatory subunit T6 [K03066]
  IFNG (100444043): interferon gamma [K04687]
  ADRM1 (129052170): 26S proteasome regulatory subunit N13 [K06691]
  PSMD9 (100434198): 26S proteasome regulatory subunit N4 [K06693]
  PSME1 (100455818): proteasome activator subunit 1 (PA28 alpha) [K06696]
  PSME2 (100456768): proteasome activator subunit 2 (PA28 beta) [K06697]
  PSME3 (100171504): proteasome activator subunit 3 (PA28 gamma) [K06698]
  PSME4 (100451784): proteasome activator subunit 4 [K06699]
  PSMF1 (100171902): proteasome inhibitor subunit 1 (PI31) [K06700]
  SEM1 (100433282): 26S proteasome complex subunit SEM1 [K10881]
  PSMB11 (100439769): proteasome subunit beta type-11 [K11598; EC 3.4.25.1]
  POMP (100172839): proteasome maturation protein [K11599]

The pathway described above: Proteasome - Pongo abelii (Sumatran orangutan)
KEGG pathway pon03050
Class: Genetic Information Processing > Folding, sorting and degradation
